3-Hydroxyisobutyric Acid Dehydrogenase Deficiency (SMP0125673)

Organism: Homo sapiens
Category: Metabolite Pathway / Disease

Summary:
3-Hydroxyisobutyric acid dehydrogenase deficiency (3-hydroxyisobutyric aciduria) is an extremely rare inborn error of metabolism (IEM), potentially caused by numerous mechanisms. It is currently thought to be autosomal recessively inherited. At least two cases of 3-hydroxyisobutyric aciduria were determined to be caused by a mutation in the ALDH6A1 gene, which encodes acylating methylmalonate-semialdehyde dehydrogenase. This enzyme converts 2-methyl-3-oxopropanoate, CoA and water into propanoyl-CoA, using NAD+ as an oxidizing agent, and producing a hydrogen ion and hydrogencarbonate as byproducts. Other forms of 3-hydroxyisobutyric aciduria may be caused by a mutation in the gene encoding 3-hydroxyisobutyrate dehydrogenase, which forms (S)-methylmalonic acid semialdehyde from (S)-3-hydroxyisobutyric acid. This mutation leads to an accumulation of (S)-3-hydroxyisobutyric acid, as no other processes in the pathway use it. 3-hydroxyisobutyric aciduria is characterized by elevated levels of 3-hydroxyisobutyric acid excreted in the urine. Symptoms of the disorder include dysmorphic features, developmental delays and intellectual disabilities. Treatments are not currently well researched due to the rarity of the condition, but protein-restricted diets may be helpful. It is estimated that 3-hydroxyisobutyric aciduria affects less than 1 in 1,000,000 people, with only 12 cases having been reported by 2006.

Proteins:
2-oxoisovalerate dehydrogenase subunit beta, mitochondrial (BCKDHB, P21953); 2-oxoisovalerate dehydrogenase subunit alpha, mitochondrial (BCKDHA, P12694); Dihydrolipoyl dehydrogenase, mitochondrial (DLD, P09622); Hydroxymethylglutaryl-CoA lyase, mitochondrial (HMGCL, P35914); Branched-chain-amino-acid aminotransferase, cytosolic (BCAT1, P54687); Lipoamide acyltransferase component of branched-chain alpha-keto acid dehydrogenase complex, mitochondrial (DBT, P11182); Isovaleryl-CoA dehydrogenase, mitochondrial (IVD, P26440); Medium-chain specific acyl-CoA dehydrogenase, mitochondrial (ACADM, P11310); Enoyl-CoA hydratase, mitochondrial (ECHS1, P30084); Methylcrotonoyl-CoA carboxylase subunit alpha, mitochondrial (MCCC1, Q96RQ3); Methylcrotonoyl-CoA carboxylase beta chain, mitochondrial (MCCC2, Q9HCC0); Short-chain specific acyl-CoA dehydrogenase, mitochondrial (ACADS, P16219); Short/branched chain specific acyl-CoA dehydrogenase, mitochondrial (ACADSB, P45954); Isobutyryl-CoA dehydrogenase, mitochondrial (ACAD8, Q9UKU7); 3-hydroxyisobutyryl-CoA hydrolase, mitochondrial (HIBCH, Q6NVY1); 3-hydroxyisobutyrate dehydrogenase, mitochondrial (HIBADH, P31937); 4-aminobutyrate aminotransferase, mitochondrial (ABAT, P80404); 3-hydroxyacyl-CoA dehydrogenase type-2 (HSD17B10, Q99714); 3-ketoacyl-CoA thiolase, mitochondrial (ACAA2, P42765); Methylmalonate-semialdehyde dehydrogenase [acylating], mitochondrial (ALDH6A1, Q02252); Propionyl-CoA carboxylase alpha chain, mitochondrial (PCCA, P05165); Propionyl-CoA carboxylase beta chain, mitochondrial (PCCB, P05166); Methylmalonyl-CoA epimerase, mitochondrial (MCEE, Q96PE7); Methylmalonyl-CoA mutase, mitochondrial (MMUT, P22033); Aldehyde oxidase (AOX1, Q06278); Aldehyde dehydrogenase, mitochondrial (ALDH2, P05091); Methylglutaconyl-CoA hydratase, mitochondrial (AUH, Q13825); Hydroxymethylglutaryl-CoA synthase, mitochondrial (HMGCS2, P54868); Acetyl-CoA acetyltransferase, mitochondrial (ACAT1, P24752); Succinyl-CoA:3-ketoacid coenzyme A transferase 1, mitochondrial (OXCT1, P55809)

Compounds and other labels in the diagram:
(S)-3-Hydroxyisobutyric acid; (S)-3-Hydroxyisobutyryl-CoA; (S)-beta-Aminoisobutyric acid; (S)-Methylmalonic acid semialdehyde; 2-Methyl-1-hydroxypropyl-ThPP ; 2-Methyl-3-hydroxybutyryl-CoA; 2-Methylacetoacetyl-CoA; 2-Methylbutyryl-CoA; 2Fe-2S; 3-Hydroxy-3-methylglutaryl-CoA; 3-Hydroxyisovaleryl-CoA; 3-Methyl-1-hydroxybutyl-ThPP; 3-Methyl-2-oxovaleric acid; 3-Methylcrotonyl-CoA; 3-Methylglutaconyl-CoA; Acetoacetic acid; Acetoacetyl-CoA; Acetyl-CoA; Adenosine diphosphate; Adenosine triphosphate; Adenosylcobalamin; Biotin; Carbon dioxide; Citric acid; Coenzyme A; Dihydrolipoamide; electron-transfer flavoprotein; FAD; Hydrogen carbonate; Hydrogen Ion; Hydrogen peroxide; Isobutyryl-CoA; Isovaleryl-CoA; Ketoleucine; L-Glutamic acid; L-Isoleucine; L-Leucine; L-Valine; Lipoamide; Lipoyl-GMP; Methacrylyl-CoA; Methylmalonic acid; Molybdopterin; NAD; NADH; Oxoglutaric acid; Oxygen; Phosphate; Propionyl-CoA; Pyridoxal; Pyridoxal 5'-phosphate; R-Methylmalonyl-CoA; Reduced electron-transfer flavoprotein; S-(2-Methylbutanoyl)-dihydrolipoamide; S-(2-Methylpropionyl)-dihydrolipoamide-E; S-(3-Methylbutanoyl)-dihydrolipoamide-E; S-Methylmalonyl-CoA; Succinic acid; Succinyl-CoA; Thiamine pyrophosphate; Tiglyl-CoA; Water; α-Ketoisovaleric acid

Reactions among these elements:
1. (S)-beta-Aminoisobutyric acid + Oxoglutaric acid <=> (S)-Methylmalonic acid semialdehyde + L-Glutamic acid; catalyst: 4-aminobutyrate aminotransferase, mitochondrial (ABAT)
2. (S)-Methylmalonic acid semialdehyde + Water + Oxygen => Methylmalonic acid + Hydrogen peroxide; catalyst: Aldehyde oxidase (AOX1)
3. (S)-Methylmalonic acid semialdehyde + Water + NAD + Coenzyme A => Propionyl-CoA + NADH + Hydrogen carbonate; catalyst: Methylmalonate-semialdehyde dehydrogenase [acylating], mitochondrial (ALDH6A1)
4. Propionyl-CoA + Adenosine triphosphate + Hydrogen carbonate => S-Methylmalonyl-CoA + Adenosine diphosphate + Phosphate; catalyst: Propionyl-CoA carboxylase alpha chain, mitochondrial (PCCA), Propionyl-CoA carboxylase beta chain, mitochondrial (PCCB)
5. S-Methylmalonyl-CoA => R-Methylmalonyl-CoA; catalyst: Methylmalonyl-CoA epimerase, mitochondrial (MCEE)
6. R-Methylmalonyl-CoA <=> Succinyl-CoA; catalyst: Methylmalonyl-CoA mutase, mitochondrial (MMUT)
7. Propionyl-CoA => S-Methylmalonyl-CoA; catalyst: Propionyl-CoA carboxylase alpha chain, mitochondrial (PCCA), Propionyl-CoA carboxylase beta chain, mitochondrial (PCCB)
8. (S)-Methylmalonic acid semialdehyde + NAD + Water => Methylmalonic acid + NADH; catalyst: Aldehyde dehydrogenase, mitochondrial (ALDH2)
9. (S)-Methylmalonic acid semialdehyde => Propionyl-CoA; catalyst: Methylmalonate-semialdehyde dehydrogenase [acylating], mitochondrial (ALDH6A1)
10. (S)-beta-Aminoisobutyric acid => (S)-Methylmalonic acid semialdehyde; catalyst: 4-aminobutyrate aminotransferase, mitochondrial (ABAT)
11. 3-Hydroxyisovaleryl-CoA => 3-Methylcrotonyl-CoA + Water; catalyst: Enoyl-CoA hydratase, mitochondrial (ECHS1)
12. 3-Methylcrotonyl-CoA + Adenosine triphosphate + Hydrogen carbonate => 3-Methylglutaconyl-CoA + Adenosine diphosphate; catalyst: Methylcrotonoyl-CoA carboxylase subunit alpha, mitochondrial (MCCC1), Methylcrotonoyl-CoA carboxylase beta chain, mitochondrial (MCCC2)
13. 3-Methylglutaconyl-CoA + Water => 3-Hydroxy-3-methylglutaryl-CoA; catalyst: Methylglutaconyl-CoA hydratase, mitochondrial (AUH)
14. 3-Hydroxy-3-methylglutaryl-CoA => Acetoacetic acid + Acetyl-CoA; catalyst: Hydroxymethylglutaryl-CoA lyase, mitochondrial (HMGCL)
15. Acetoacetic acid + Succinyl-CoA <=> Succinic acid + Acetoacetyl-CoA; catalyst: 3-oxoacid CoA-transferase 1 (OXCT1), Succinyl-CoA:3-ketoacid coenzyme A transferase 1, mitochondrial (OXCT1)
16. Acetyl-CoA + Acetoacetyl-CoA + Water => 3-Hydroxy-3-methylglutaryl-CoA + Coenzyme A; catalyst: Hydroxymethylglutaryl-CoA synthase, mitochondrial (HMGCS2)
17. 3-Hydroxy-3-methylglutaryl-CoA => Acetyl-CoA; catalyst: Hydroxymethylglutaryl-CoA lyase, mitochondrial (HMGCL)
18. 2 Acetyl-CoA <=> Acetoacetyl-CoA + Coenzyme A; catalyst: Acetyl-CoA acetyltransferase, mitochondrial (ACAT1), 3-ketoacyl-CoA thiolase, mitochondrial (ACAA2)
19. Acetoacetyl-CoA => 3-Hydroxy-3-methylglutaryl-CoA; catalyst: Hydroxymethylglutaryl-CoA synthase, mitochondrial (HMGCS2)
20. 3-Hydroxy-3-methylglutaryl-CoA => Acetoacetic acid; catalyst: Hydroxymethylglutaryl-CoA lyase, mitochondrial (HMGCL)
21. Acetoacetyl-CoA => Acetoacetic acid; catalyst: Succinyl-CoA:3-ketoacid coenzyme A transferase 1, mitochondrial (OXCT1)
22. 2 Acetyl-CoA <=> Acetoacetyl-CoA; catalyst: Acetyl-CoA acetyltransferase, mitochondrial (ACAT1)
23. 3-Methylcrotonyl-CoA + Adenosine triphosphate + Hydrogen carbonate => 3-Methylglutaconyl-CoA + Hydrogen Ion + Adenosine diphosphate + Phosphate; catalyst: Methylcrotonoyl-CoA carboxylase subunit alpha, mitochondrial
24. L-Isoleucine + Oxoglutaric acid => 3-Methyl-2-oxovaleric acid + L-Glutamic acid; catalyst: Branched-chain-amino-acid aminotransferase, cytosolic (BCAT1)
25. Oxoglutaric acid + NAD + Coenzyme A => Succinyl-CoA + NADH + Hydrogen Ion + Carbon dioxide; catalyst: Oxoglutarate dehydrogenase complex (DHTKD1, DLST, DLD)
26. L-Leucine + Oxoglutaric acid => Ketoleucine + L-Glutamic acid; catalyst: Branched-chain-amino-acid aminotransferase, cytosolic (BCAT1)
27. Ketoleucine => 3-Methyl-1-hydroxybutyl-ThPP; catalyst: 2-oxoisovalerate dehydrogenase subunit alpha, mitochondrial (BCKDHA), 2-oxoisovalerate dehydrogenase subunit beta, mitochondrial (BCKDHB)
28. L-Valine + Oxoglutaric acid => α-Ketoisovaleric acid + L-Glutamic acid; catalyst: Branched-chain-amino-acid aminotransferase, cytosolic (BCAT1)
29. α-Ketoisovaleric acid => 2-Methyl-1-hydroxypropyl-ThPP ; catalyst: 2-oxoisovalerate dehydrogenase subunit alpha, mitochondrial (BCKDHA), 2-oxoisovalerate dehydrogenase subunit beta, mitochondrial (BCKDHB)
30. 2-Methyl-1-hydroxypropyl-ThPP  => S-(2-Methylpropionyl)-dihydrolipoamide-E; catalyst: 2-oxoisovalerate dehydrogenase subunit alpha, mitochondrial (BCKDHA), 2-oxoisovalerate dehydrogenase subunit beta, mitochondrial (BCKDHB)
31. S-(2-Methylpropionyl)-dihydrolipoamide-E => Isobutyryl-CoA; catalyst: Lipoamide acyltransferase component of branched-chain alpha-keto acid dehydrogenase complex, mitochondrial (DBT)
32. Isobutyryl-CoA => Methacrylyl-CoA; catalyst: Isobutyryl-CoA dehydrogenase, mitochondrial (ACAD8), Short-chain specific acyl-CoA dehydrogenase, mitochondrial (ACADS), Short/branched chain specific acyl-CoA dehydrogenase, mitochondrial (ACADSB)
33. Methacrylyl-CoA + Water => (S)-3-Hydroxyisobutyryl-CoA; catalyst: Enoyl-CoA hydratase, mitochondrial (ECHS1)
34. (S)-3-Hydroxyisobutyryl-CoA + Water => (S)-3-Hydroxyisobutyric acid + Coenzyme A; catalyst: 3-hydroxyisobutyryl-CoA hydrolase, mitochondrial (HIBCH)
35. (S)-3-Hydroxyisobutyric acid + NAD => (S)-Methylmalonic acid semialdehyde + NADH + Hydrogen Ion; catalyst: 3-hydroxyisobutyrate dehydrogenase, mitochondrial (HIBADH), Enoyl-CoA hydratase, mitochondrial (ECHS1)
36. (S)-3-Hydroxyisobutyric acid => (S)-Methylmalonic acid semialdehyde; catalyst: 3-hydroxyisobutyrate dehydrogenase, mitochondrial (HIBADH), Enoyl-CoA hydratase, mitochondrial (ECHS1)
37. Isobutyryl-CoA + electron-transfer flavoprotein <=> Methacrylyl-CoA + Reduced electron-transfer flavoprotein; catalyst: Medium-chain specific acyl-CoA dehydrogenase, mitochondrial (ACADM), Short-chain specific acyl-CoA dehydrogenase, mitochondrial (ACADS), Short/branched chain specific acyl-CoA dehydrogenase, mitochondrial (ACADSB), Isobutyryl-CoA dehydrogenase, mitochondrial (ACAD8)
38. S-(2-Methylpropionyl)-dihydrolipoamide-E + Coenzyme A => Isobutyryl-CoA + Dihydrolipoamide; catalyst: Lipoamide acyltransferase component of branched-chain alpha-keto acid dehydrogenase complex, mitochondrial (DBT)
39. Dihydrolipoamide + NAD => Lipoamide + NADH + Hydrogen Ion; catalyst: Dihydrolipoyl dehydrogenase E3 (DLD)
40. Lipoamide + 2-Methyl-1-hydroxypropyl-ThPP  => S-(2-Methylbutanoyl)-dihydrolipoamide + Thiamine pyrophosphate; catalyst: 2-oxoisovalerate dehydrogenase subunit alpha, mitochondrial (BCKDHA), 2-oxoisovalerate dehydrogenase subunit beta, mitochondrial (BCKDHB)
41. α-Ketoisovaleric acid + Thiamine pyrophosphate => 2-Methyl-1-hydroxypropyl-ThPP  + Carbon dioxide; catalyst: 2-oxoisovalerate dehydrogenase (BCKDHA, BCKDHB)
42. Thiamine pyrophosphate => 3-Methyl-1-hydroxybutyl-ThPP + 2-Methyl-1-hydroxypropyl-ThPP ; catalyst: 2-oxoisovalerate dehydrogenase subunit alpha, mitochondrial (BCKDHA), 2-oxoisovalerate dehydrogenase subunit beta, mitochondrial (BCKDHB)
43. 3-Methyl-1-hydroxybutyl-ThPP + Lipoamide => S-(3-Methylbutanoyl)-dihydrolipoamide-E; catalyst: 2-oxoisovalerate dehydrogenase subunit alpha, mitochondrial (BCKDHA), 2-oxoisovalerate dehydrogenase subunit beta, mitochondrial (BCKDHB)
44. S-(3-Methylbutanoyl)-dihydrolipoamide-E + Coenzyme A => Isovaleryl-CoA + Dihydrolipoamide; catalyst: Lipoamide acyltransferase component of branched-chain alpha-keto acid dehydrogenase complex, mitochondrial (DBT)
45. Dihydrolipoamide => Lipoamide; catalyst: Dihydrolipoyl dehydrogenase E3 (DLD)
46. Lipoamide => S-(2-Methylpropionyl)-dihydrolipoamide-E; catalyst: 2-oxoisovalerate dehydrogenase subunit alpha, mitochondrial (BCKDHA), 2-oxoisovalerate dehydrogenase subunit beta, mitochondrial (BCKDHB)
47. Isovaleryl-CoA + electron-transfer flavoprotein => 3-Methylcrotonyl-CoA + Reduced electron-transfer flavoprotein; catalyst: Isovaleryl-CoA dehydrogenase, mitochondrial (IVD), Medium-chain specific acyl-CoA dehydrogenase, mitochondrial (ACADM), Isobutyryl-CoA dehydrogenase, mitochondrial (ACAD8), Short/branched chain specific acyl-CoA dehydrogenase, mitochondrial (ACADSB), Short-chain specific acyl-CoA dehydrogenase, mitochondrial (ACADS)
48. 3-Methyl-2-oxovaleric acid + Thiamine pyrophosphate => 2-Methyl-1-hydroxypropyl-ThPP  + Carbon dioxide; catalyst: 2-oxoisovalerate dehydrogenase subunit alpha, mitochondrial (BCKDHA), 2-oxoisovalerate dehydrogenase subunit beta, mitochondrial (BCKDHB), 2-oxoisovalerate dehydrogenase (BCKDHA, BCKDHB)
49. Thiamine pyrophosphate => 2-Methyl-1-hydroxypropyl-ThPP ; catalyst: 2-oxoisovalerate dehydrogenase subunit alpha, mitochondrial (BCKDHA), 2-oxoisovalerate dehydrogenase subunit beta, mitochondrial (BCKDHB)
50. Ketoleucine + Thiamine pyrophosphate => 3-Methyl-1-hydroxybutyl-ThPP + Carbon dioxide; catalyst: 2-oxoisovalerate dehydrogenase (BCKDHA, BCKDHB)
51. S-(2-Methylbutanoyl)-dihydrolipoamide => 2-Methylbutyryl-CoA; catalyst: Lipoamide acyltransferase component of branched-chain alpha-keto acid dehydrogenase complex, mitochondrial (DBT)
52. 2-Methylbutyryl-CoA + electron-transfer flavoprotein => Tiglyl-CoA + Reduced electron-transfer flavoprotein; catalyst: Short-chain specific acyl-CoA dehydrogenase, mitochondrial (ACADS), Short/branched chain specific acyl-CoA dehydrogenase, mitochondrial (ACADSB), Medium-chain specific acyl-CoA dehydrogenase, mitochondrial (ACADM)
53. Tiglyl-CoA + Water => 2-Methyl-3-hydroxybutyryl-CoA; catalyst: Enoyl-CoA hydratase, mitochondrial (ECHS1)
54. 2-Methyl-3-hydroxybutyryl-CoA + NAD <=> 2-Methylacetoacetyl-CoA + NADH; catalyst: 3-hydroxyacyl-CoA dehydrogenase type-2 (HSD17B10)
55. 2-Methylacetoacetyl-CoA + Coenzyme A => Propionyl-CoA + Acetyl-CoA; catalyst: 3-ketoacyl-CoA thiolase, mitochondrial (ACAA2)
56. S-(2-Methylbutanoyl)-dihydrolipoamide + Coenzyme A => 2-Methylbutyryl-CoA + Dihydrolipoamide; catalyst: Lipoamide acyltransferase component of branched-chain alpha-keto acid dehydrogenase complex, mitochondrial (DBT)

References:
PMID 16466957, PMID 9590056, PMID 21863277, PMID 21104317, PMID 22326532, PMID 2365818, PMID 8651316, PMID 21844576, PMID 1420356, PMID 14702039, PMID 8406489, PMID 3693355, PMID 3278312